Organism: Triticum aestivum
Source: MapMan bin assignment (PLAZA 5.0)

Methyltransferase (6):
LOC123041544, LOC123155819, LOC123152726, LOC123163795, LOC123189546, LOC543193

MapMan bin: Protein homeostasis > protein repair
Identifier: 19.5
Parent bin: Protein homeostasis
Child terms with annotated genes: Protein homeostasis > protein repair > protein-L-isoaspartate methyltransferase (6)
